CDP-diacylglycerol biosynthesis in Prochlorococcus marinus str. MIT 9301

Class: Phospholipid metabolism. Proteins placed by automatic annotation (unreviewed entries).

Sub-pathway: CDP-diacylglycerol from sn-glycerol 3-phosphate
Step 3 of 3: phosphatidate cytidylyltransferase (EC 2.7.7.41). Genes: cdsA (P9301_11921, A3PDJ0)
  a 1,2-diacyl-sn-glycero-3-phosphate + CTP + H(+) = a CDP-1,2-diacyl-sn-glycerol + diphosphate [RHEA:16229]
